UDP-alpha-D-glucuronate biosynthesis in Calothrix parasitica NIES-267

Class: Nucleotide-sugar biosynthesis. Proteins placed by automatic annotation (unreviewed entries).

Sub-pathway: UDP-alpha-D-glucuronate from UDP-alpha-D-glucose
Step 1 of 1: UDP-glucose 6-dehydrogenase (EC 1.1.1.22). Genes: NIES267_30020 (A0A1Z4LQN2)
  UDP-alpha-D-glucose + 2 NAD(+) + H2O = UDP-alpha-D-glucuronate + 2 NADH + 3 H(+) [RHEA:23596]
